Multi-process regulation > phosphatidylinositol and inositol phosphate system
Solanum lycopersicum, MapMan bin assignment (MapMan store resource 539)

Identifier: 27.6
Parent bin: Multi-process regulation
Child terms with annotated genes: Multi-process regulation > phosphatidylinositol and inositol phosphate system > biosynthesis (50); Multi-process regulation > phosphatidylinositol and inositol phosphate system > degradation (40); Multi-process regulation > phosphatidylinositol and inositol phosphate system > phosphatidylinositol 3,5-bisphosphate signalling (13)

Multi-process regulation > phosphatidylinositol and inositol phosphate system > biosynthesis (50):
IPS LOC101244087 LOC101246219 LOC101246342 LOC101246431 LOC101246912 LOC101247600 LOC101248015 LOC101248031 LOC101248349 LOC101249317 LOC101249681 LOC101250362 LOC101250591 LOC101251739 LOC101252721 LOC101253180 LOC101253363 LOC101253609 LOC101254534 LOC101254537 LOC101254892 LOC101255328 LOC101256074 LOC101257767
LOC101258948 LOC101258977 LOC101261282 LOC101262094 LOC101262540 LOC101262819 LOC101263310 LOC101263661 LOC101264727 LOC101265480 LOC101265624 LOC543809 Solyc01g087440 Solyc03g058950 Solyc03g058960 Solyc04g050820 Solyc08g005985 Solyc09g055130 Solyc09g072650 Solyc10g078170 Solyc10g080750 Solyc10g086320 Solyc11g043120 Solyc12g042120 Solyc12g088200

Multi-process regulation > phosphatidylinositol and inositol phosphate system > degradation (40):
- 5PT4 (inositol-1,4,5-triphosphate-5-phosphatase)
- LOC101264184 (phosphatidylinositol 3,4,5-trisphosphate 3-phosphatase and protein-tyrosine-phosphatase PTEN1)
- Solyc10g076580
- 5PT1 (inositol-1,4,5-triphosphate-5-phosphatase)
- LOC101257984 (type I inositol polyphosphate 5-phosphatase 2-like)
- LOC101255438 (phosphatidylinositol 3,4,5-trisphosphate 3-phosphatase and protein-tyrosine-phosphatase PTEN2A)
- IMP1 (myo-inositol monophosphatase 1)
- LOC101255550 (phosphatidylinositol-3-phosphatase myotubularin-1)
- Solyc11g022380
- LOC101255650 (phosphoinositide phosphatase SAC6)
- 5PT2 (inositol-1,4,5-triphosphate-5-phosphatase)
- 5PT3 (inositol-1,4,5-triphosphate-5-phosphatase)
- LOC101253551 (type II inositol polyphosphate 5-phosphatase 15)
- LOC100301941 (PI-phospholipase C PLC6)
- Solyc12g019080
- LOC101247275 (phosphatidylinositol 3,4,5-trisphosphate 3-phosphatase and protein-tyrosine-phosphatase PTEN2A)
- LOC101251565 (phosphoinositide phosphatase SAC6)
- IMP2 (myo-inositol monophosphatase 2)
- PLC7 (phosphatidylinositol phospholipase C 7)
- LOC101268595 (probable phosphoinositide phosphatase SAC9)
- IMP3 (myo-inositol monophosphatase 3)
- LOC101255985 (type I inositol polyphosphate 5-phosphatase 5)
- Solyc10g076590
- Solyc01g005090
- LOC101259347 (phosphoinositide phosphatase SAC3-like)
- Solyc12g049540
- Solyc09g005690
- LOC100301920 (PI-phospholipase C PLC4)
- Solyc12g096660
- LOC100301923 (PI-phospholipase C PLC1)
- LOC101262655 (type I inositol polyphosphate 5-phosphatase 4)
- LOC101257789 (type I inositol polyphosphate 5-phosphatase 12-like)
- Solyc09g082370
- LOC101254658 (phosphatase IMPL1, chloroplastic)
- LOC100301921 (PI-phospholipase C PLC3)
- Solyc06g051620
- LOC101247013 (type IV inositol polyphosphate 5-phosphatase 11)
- LOC100301919 (PI-phospholipase C PLC5)
- LOC101248857 (phosphoinositide phosphatase SAC2)
- LOC101249803 (type IV inositol polyphosphate 5-phosphatase 9-like)

Multi-process regulation > phosphatidylinositol and inositol phosphate system > phosphatidylinositol 3,5-bisphosphate signalling (13):
FKBP65, LOC101246905, LOC101252196, LOC101261230, Solyc11g013830, FKBP62b, LOC101260974, LOC101265122, FKBP62a, Solyc11g022380, LOC101263796, Solyc04g007650, LOC101260244
